EMBL GEMs Halanaerobium kushneri ATCC 700103: Murein Biosynthesis
Organism: Halanaerobium kushneri ATCC 700103
3 reactions and 2 genes.
The model file names no subsystems; reactions are grouped by the subsystem or pathway that their identifiers have in BiGG, VMH, KEGG or MetaCyc, so a group may be only a fragment of its pathway.

- 2 Undecaprenyl-diphospho-N-acetylmuramoyl-(N-acetylglucosamine)-L-ala-D-glu-meso-2,6-diaminopimeloyl-D-ala-D-ala [cytosol] => 2 H+ [cytosol] + 2 Undecaprenyl diphosphate [cytosol] + Two linked disacharide pentapeptide murein units (uncrosslinked, middle of chain) [periplasm]. Murein polymerizing transglycosylase, encoded by WP_076545120.1 or WP_076546098.1.
- H2O + Two linked disacharide pentapeptide murein units (uncrosslinked, middle of chain) => D-Alanyl-D-alanine + Two linked disacharide pentapeptide and tripeptide murein units (uncrosslinked, middle of chain) in the periplasm. Murein L,D-carboxypeptidase (murein5p5p) (periplasm) (EC 3.4.17.13), no gene assigned.
- H2O + Two linked disacharide pentapeptide and tripeptide murein units (uncrosslinked, middle of chain) => D-Alanine + Two linked disacharide tetrapeptide and tripeptide murein units (uncrosslinked, middle of chain) in the periplasm. Murein D,D-carboxypeptidase (murein5p3p) (periplasm) (EC 3.4.16.4), no gene assigned.